Regulon: Glyma.09G248200 targets (part 2 of 9)
Species: Glycine max
Database: PlantRegMap
Method: promoter scan with the factor's binding motif, no further support

Genes with the motif in their promoter, continued:
Glyma.03G156700, Glyma.03G156800, Glyma.03G157000, Glyma.03G157500, Glyma.03G157700, Glyma.03G158000, Glyma.03G158100, Glyma.03G158200, Glyma.03G158300, Glyma.03G158500, Glyma.03G158700, Glyma.03G159400, Glyma.03G159500, Glyma.03G159700, Glyma.03G160000, Glyma.03G160100, Glyma.03G160200, Glyma.03G161900, Glyma.03G162100, Glyma.03G162600, Glyma.03G162700, Glyma.03G162800, Glyma.03G163000, Glyma.03G163100, Glyma.03G163200,
Glyma.03G164000, Glyma.03G164100, Glyma.03G164200, Glyma.03G164400, Glyma.03G164700, Glyma.03G165000, Glyma.03G165200, Glyma.03G165300, Glyma.03G165400, Glyma.03G166800, Glyma.03G167000, Glyma.03G167200, Glyma.03G167900, Glyma.03G168000, Glyma.03G168100, Glyma.03G169200, Glyma.03G169400, Glyma.03G169700, Glyma.03G170000, Glyma.03G170100, Glyma.03G170400, Glyma.03G170500, Glyma.03G170900, Glyma.03G171000, Glyma.03G171300,
Glyma.03G171700, Glyma.03G172300, Glyma.03G173200, Glyma.03G173700, Glyma.03G174600, Glyma.03G175100, Glyma.03G175500, Glyma.03G176900, Glyma.03G177200, Glyma.03G177500, Glyma.03G177900, Glyma.03G178400, Glyma.03G178500, Glyma.03G178700, Glyma.03G179100, Glyma.03G179300, Glyma.03G179400, Glyma.03G179700, Glyma.03G180100, Glyma.03G180200, Glyma.03G180300, Glyma.03G180400, Glyma.03G180800, Glyma.03G180900, Glyma.03G181100,
Glyma.03G181200, Glyma.03G181600, Glyma.03G181800, Glyma.03G182100, Glyma.03G182200, Glyma.03G182600, Glyma.03G182800, Glyma.03G183600, Glyma.03G184000, Glyma.03G184100, Glyma.03G184300, Glyma.03G185700, Glyma.03G186100, Glyma.03G186200, Glyma.03G186500, Glyma.03G186700, Glyma.03G187400, Glyma.03G187900, Glyma.03G188000, Glyma.03G188100, Glyma.03G189100, Glyma.03G189500, Glyma.03G191400, Glyma.03G191600, Glyma.03G191700,
Glyma.03G193300, Glyma.03G193400, Glyma.03G193700, Glyma.03G194200, Glyma.03G194300, Glyma.03G194800, Glyma.03G195100, Glyma.03G195200, Glyma.03G195300, Glyma.03G195700, Glyma.03G196300, Glyma.03G196500, Glyma.03G197900, Glyma.03G199500, Glyma.03G199800, Glyma.03G200100, Glyma.03G200500, Glyma.03G202100, Glyma.03G202300, Glyma.03G202600, Glyma.03G202800, Glyma.03G203300, Glyma.03G203600, Glyma.03G205300, Glyma.03G205400,
Glyma.03G205600, Glyma.03G206000, Glyma.03G206300, Glyma.03G207200, Glyma.03G207300, Glyma.03G207500, Glyma.03G207800, Glyma.03G208600, Glyma.03G208700, Glyma.03G209400, Glyma.03G209700, Glyma.03G209900, Glyma.03G210200, Glyma.03G210500, Glyma.03G210700, Glyma.03G210900, Glyma.03G211200, Glyma.03G211300, Glyma.03G212900, Glyma.03G213200, Glyma.03G213300, Glyma.03G213400, Glyma.03G214000, Glyma.03G214300, Glyma.03G214500,
Glyma.03G214700, Glyma.03G215200, Glyma.03G215400, Glyma.03G216800, Glyma.03G217000, Glyma.03G217200, Glyma.03G217700, Glyma.03G217800, Glyma.03G218100, Glyma.03G218200, Glyma.03G218300, Glyma.03G218600, Glyma.03G218800, Glyma.03G218900, Glyma.03G219000, Glyma.03G219200, Glyma.03G221500, Glyma.03G222400, Glyma.03G222600, Glyma.03G223400, Glyma.03G224800, Glyma.03G225000, Glyma.03G225100, Glyma.03G225400, Glyma.03G225600,
Glyma.03G226100, Glyma.03G226200, Glyma.03G226300, Glyma.03G226400, Glyma.03G227100, Glyma.03G227400, Glyma.03G227600, Glyma.03G228000, Glyma.03G228100, Glyma.03G228400, Glyma.03G228900, Glyma.03G229100, Glyma.03G229300, Glyma.03G230300, Glyma.03G230700, Glyma.03G230800, Glyma.03G231100, Glyma.03G231300, Glyma.03G231600, Glyma.03G232300, Glyma.03G232500, Glyma.03G232600, Glyma.03G233700, Glyma.03G233800, Glyma.03G234100,
Glyma.03G234200, Glyma.03G234600, Glyma.03G234700, Glyma.03G235100, Glyma.03G235300, Glyma.03G236500, Glyma.03G237200, Glyma.03G238200, Glyma.03G238600, Glyma.03G239600, Glyma.03G241100, Glyma.03G241300, Glyma.03G241500, Glyma.03G241800, Glyma.03G242600, Glyma.03G243400, Glyma.03G243600, Glyma.03G243800, Glyma.03G244700, Glyma.03G244900, Glyma.03G245500, Glyma.03G245700, Glyma.03G246100, Glyma.03G246700, Glyma.03G246900,
Glyma.03G247300, Glyma.03G247400, Glyma.03G247500, Glyma.03G247600, Glyma.03G247700, Glyma.03G247800, Glyma.03G247900, Glyma.03G248100, Glyma.03G248600, Glyma.03G248800, Glyma.03G248900, Glyma.03G249200, Glyma.03G249400, Glyma.03G249500, Glyma.03G249800, Glyma.03G250300, Glyma.03G250500, Glyma.03G250600, Glyma.03G250900, Glyma.03G251000, Glyma.03G251200, Glyma.03G251500, Glyma.03G251800, Glyma.03G251900, Glyma.03G252300,
Glyma.03G252700, Glyma.03G253000, Glyma.03G253600, Glyma.03G253900, Glyma.03G254100, Glyma.03G254200, Glyma.03G254400, Glyma.03G254600, Glyma.03G254800, Glyma.03G254900, Glyma.03G255000, Glyma.03G255100, Glyma.03G255200, Glyma.03G255300, Glyma.03G255500, Glyma.03G255600, Glyma.03G256000, Glyma.03G256100, Glyma.03G256200, Glyma.03G256600, Glyma.03G256700, Glyma.03G256800, Glyma.03G256900, Glyma.03G257600, Glyma.03G257700,
Glyma.03G258100, Glyma.03G258300, Glyma.03G258400, Glyma.03G258500, Glyma.03G258800, Glyma.03G259500, Glyma.03G259800, Glyma.03G260100, Glyma.03G260400, Glyma.03G261400, Glyma.03G261700, Glyma.03G261900, Glyma.03G262000, Glyma.03G262700, Glyma.03G262800, Glyma.03G263100, Glyma.03G264600, Glyma.03G264900, Glyma.04G000300, Glyma.04G001200, Glyma.04G001300, Glyma.04G001500, Glyma.04G002400, Glyma.04G002900, Glyma.04G003000,
Glyma.04G003200, Glyma.04G003800, Glyma.04G004000, Glyma.04G004400, Glyma.04G005200, Glyma.04G005900, Glyma.04G007000, Glyma.04G007200, Glyma.04G007500, Glyma.04G007900, Glyma.04G008600, Glyma.04G008700, Glyma.04G008900, Glyma.04G009300, Glyma.04G009800, Glyma.04G010000, Glyma.04G010300, Glyma.04G010400, Glyma.04G010500, Glyma.04G010900, Glyma.04G011400, Glyma.04G012200, Glyma.04G012500, Glyma.04G013100, Glyma.04G013400,
Glyma.04G013600, Glyma.04G014100, Glyma.04G014500, Glyma.04G014700, Glyma.04G014900, Glyma.04G015000, Glyma.04G015300, Glyma.04G015400, Glyma.04G015900, Glyma.04G016100, Glyma.04G016300, Glyma.04G016400, Glyma.04G016700, Glyma.04G016800, Glyma.04G016900, Glyma.04G017000, Glyma.04G017300, Glyma.04G017800, Glyma.04G018400, Glyma.04G018800, Glyma.04G018900, Glyma.04G019100, Glyma.04G019400, Glyma.04G019800, Glyma.04G020100,
Glyma.04G021000, Glyma.04G021500, Glyma.04G022700, Glyma.04G023000, Glyma.04G023400, Glyma.04G023900, Glyma.04G024800, Glyma.04G025100, Glyma.04G025700, Glyma.04G025800, Glyma.04G026200, Glyma.04G026300, Glyma.04G027500, Glyma.04G027700, Glyma.04G027900, Glyma.04G028300, Glyma.04G029100, Glyma.04G029700, Glyma.04G030600, Glyma.04G031000, Glyma.04G031900, Glyma.04G032100, Glyma.04G032400, Glyma.04G032500, Glyma.04G032600,
Glyma.04G032700, Glyma.04G033600, Glyma.04G033800, Glyma.04G033900, Glyma.04G034000, Glyma.04G034300, Glyma.04G034500, Glyma.04G035500, Glyma.04G035800, Glyma.04G036200, Glyma.04G036500, Glyma.04G036700, Glyma.04G037000, Glyma.04G038600, Glyma.04G040500, Glyma.04G040600, Glyma.04G040700, Glyma.04G041200, Glyma.04G041800, Glyma.04G042200, Glyma.04G042400, Glyma.04G043200, Glyma.04G043300, Glyma.04G044600, Glyma.04G045800,
Glyma.04G045900, Glyma.04G046100, Glyma.04G046200, Glyma.04G046300, Glyma.04G046900, Glyma.04G047100, Glyma.04G047300, Glyma.04G048600, Glyma.04G048900, Glyma.04G049500, Glyma.04G050600, Glyma.04G051300, Glyma.04G051600, Glyma.04G052300, Glyma.04G052800, Glyma.04G053400, Glyma.04G053800, Glyma.04G054600, Glyma.04G054900, Glyma.04G055000, Glyma.04G055900, Glyma.04G056000, Glyma.04G056100, Glyma.04G056400, Glyma.04G056600,
Glyma.04G056800, Glyma.04G057000, Glyma.04G057600, Glyma.04G058000, Glyma.04G058400, Glyma.04G058500, Glyma.04G058800, Glyma.04G058900, Glyma.04G059900, Glyma.04G060000, Glyma.04G060400, Glyma.04G060500, Glyma.04G060600, Glyma.04G061200, Glyma.04G061300, Glyma.04G061400, Glyma.04G061600, Glyma.04G062100, Glyma.04G062200, Glyma.04G062700, Glyma.04G063400, Glyma.04G064100, Glyma.04G064600, Glyma.04G065100, Glyma.04G065200,
Glyma.04G065300, Glyma.04G065700, Glyma.04G066100, Glyma.04G066300, Glyma.04G066400, Glyma.04G066500, Glyma.04G066600, Glyma.04G066700, Glyma.04G066900, Glyma.04G067000, Glyma.04G068200, Glyma.04G069000, Glyma.04G069600, Glyma.04G070200, Glyma.04G070300, Glyma.04G070500, Glyma.04G070600, Glyma.04G071400, Glyma.04G071800, Glyma.04G071900, Glyma.04G072200, Glyma.04G072400, Glyma.04G072700, Glyma.04G072900, Glyma.04G074000,
Glyma.04G074500, Glyma.04G074600, Glyma.04G075100, Glyma.04G075200, Glyma.04G075300, Glyma.04G076300, Glyma.04G076900, Glyma.04G077000, Glyma.04G077100, Glyma.04G077200, Glyma.04G077400, Glyma.04G077500, Glyma.04G077600, Glyma.04G077700, Glyma.04G077900, Glyma.04G078500, Glyma.04G078900, Glyma.04G079100, Glyma.04G079500, Glyma.04G079700, Glyma.04G079800, Glyma.04G079900, Glyma.04G080000, Glyma.04G080300, Glyma.04G080400,
Glyma.04G080600, Glyma.04G080900, Glyma.04G081000, Glyma.04G081400, Glyma.04G081800, Glyma.04G082000, Glyma.04G082100, Glyma.04G082500, Glyma.04G082600, Glyma.04G083000, Glyma.04G083400, Glyma.04G083600, Glyma.04G083800, Glyma.04G084300, Glyma.04G085000, Glyma.04G086000, Glyma.04G086100, Glyma.04G086200, Glyma.04G086600, Glyma.04G086700, Glyma.04G086800, Glyma.04G087000, Glyma.04G087600, Glyma.04G088500, Glyma.04G089800,
Glyma.04G089900, Glyma.04G090000, Glyma.04G090300, Glyma.04G091700, Glyma.04G091900, Glyma.04G092400, Glyma.04G092500, Glyma.04G092600, Glyma.04G093200, Glyma.04G093500, Glyma.04G094300, Glyma.04G094900, Glyma.04G095700, Glyma.04G096100, Glyma.04G096200, Glyma.04G096700, Glyma.04G097500, Glyma.04G097600, Glyma.04G097800, Glyma.04G097900, Glyma.04G098100, Glyma.04G098200, Glyma.04G098500, Glyma.04G098600, Glyma.04G099200,
Glyma.04G099300, Glyma.04G099900, Glyma.04G100200, Glyma.04G101100, Glyma.04G101600, Glyma.04G101800, Glyma.04G102300, Glyma.04G102400, Glyma.04G102900, Glyma.04G103000, Glyma.04G103100, Glyma.04G103200, Glyma.04G103300, Glyma.04G103500, Glyma.04G103600, Glyma.04G103700, Glyma.04G103900, Glyma.04G104100, Glyma.04G104200, Glyma.04G104500, Glyma.04G104800, Glyma.04G105400, Glyma.04G105900, Glyma.04G106100, Glyma.04G106500,
Glyma.04G106700, Glyma.04G106800, Glyma.04G106900, Glyma.04G107000, Glyma.04G107400, Glyma.04G108000, Glyma.04G108100, Glyma.04G108200, Glyma.04G108800, Glyma.04G108900, Glyma.04G109500, Glyma.04G109700, Glyma.04G110100, Glyma.04G110700, Glyma.04G110800, Glyma.04G110900, Glyma.04G111400, Glyma.04G112000, Glyma.04G112200, Glyma.04G112300, Glyma.04G112600, Glyma.04G112700, Glyma.04G113200, Glyma.04G114400, Glyma.04G115000,
Glyma.04G115700, Glyma.04G116100, Glyma.04G116700, Glyma.04G117600, Glyma.04G117700, Glyma.04G117900, Glyma.04G118700, Glyma.04G121000, Glyma.04G121100, Glyma.04G121200, Glyma.04G121900, Glyma.04G122000, Glyma.04G122100, Glyma.04G122200, Glyma.04G122400, Glyma.04G122700, Glyma.04G123500, Glyma.04G124200, Glyma.04G125300, Glyma.04G125400, Glyma.04G125600, Glyma.04G127100, Glyma.04G127400, Glyma.04G128000, Glyma.04G128700,
Glyma.04G128800, Glyma.04G128900, Glyma.04G129300, Glyma.04G129500, Glyma.04G129600, Glyma.04G130600, Glyma.04G130700, Glyma.04G130900, Glyma.04G131000, Glyma.04G131700, Glyma.04G132000, Glyma.04G132200, Glyma.04G132700, Glyma.04G133000, Glyma.04G133300, Glyma.04G133400, Glyma.04G133500, Glyma.04G133600, Glyma.04G134200, Glyma.04G134300, Glyma.04G134600, Glyma.04G134700, Glyma.04G135400, Glyma.04G136000, Glyma.04G136500,
Glyma.04G136700, Glyma.04G137300, Glyma.04G137600, Glyma.04G137800, Glyma.04G138000, Glyma.04G138700, Glyma.04G139600, Glyma.04G139800, Glyma.04G139900, Glyma.04G140300, Glyma.04G140900, Glyma.04G141200, Glyma.04G141300, Glyma.04G141400, Glyma.04G141800, Glyma.04G142300, Glyma.04G142500, Glyma.04G142600, Glyma.04G143100, Glyma.04G143200, Glyma.04G143700, Glyma.04G144300, Glyma.04G145200, Glyma.04G145600, Glyma.04G146100,
Glyma.04G147100, Glyma.04G147600, Glyma.04G147800, Glyma.04G148400, Glyma.04G149900, Glyma.04G150100, Glyma.04G150200, Glyma.04G150400, Glyma.04G151500, Glyma.04G151700, Glyma.04G152400, Glyma.04G152600, Glyma.04G152700, Glyma.04G153600, Glyma.04G154100, Glyma.04G154300, Glyma.04G156000, Glyma.04G156100, Glyma.04G156200, Glyma.04G157200, Glyma.04G157400, Glyma.04G157600, Glyma.04G157700, Glyma.04G158100, Glyma.04G158200,
Glyma.04G158400, Glyma.04G158500, Glyma.04G158600, Glyma.04G159000, Glyma.04G159200, Glyma.04G159600, Glyma.04G160300, Glyma.04G161100, Glyma.04G161700, Glyma.04G162300, Glyma.04G162400, Glyma.04G162600, Glyma.04G162700, Glyma.04G163000, Glyma.04G163100, Glyma.04G163700, Glyma.04G164300, Glyma.04G164700, Glyma.04G164800, Glyma.04G165100, Glyma.04G165200, Glyma.04G165700, Glyma.04G166000, Glyma.04G166300, Glyma.04G167300,
Glyma.04G168100, Glyma.04G168300, Glyma.04G168600, Glyma.04G168900, Glyma.04G169100, Glyma.04G169400, Glyma.04G170900, Glyma.04G171100, Glyma.04G171200, Glyma.04G171700, Glyma.04G172300, Glyma.04G172800, Glyma.04G173300, Glyma.04G173500, Glyma.04G174000, Glyma.04G174100, Glyma.04G174200, Glyma.04G174500, Glyma.04G174600, Glyma.04G175000, Glyma.04G175300, Glyma.04G175500, Glyma.04G176000, Glyma.04G177200, Glyma.04G177600,
Glyma.04G177800, Glyma.04G178200, Glyma.04G178300, Glyma.04G178400, Glyma.04G179000, Glyma.04G180100, Glyma.04G180600, Glyma.04G180700, Glyma.04G180800, Glyma.04G181100, Glyma.04G181400, Glyma.04G181900, Glyma.04G182700, Glyma.04G183000, Glyma.04G183400, Glyma.04G185100, Glyma.04G185300, Glyma.04G185900, Glyma.04G186600, Glyma.04G186700, Glyma.04G186800, Glyma.04G187000, Glyma.04G187100, Glyma.04G188200, Glyma.04G188700,
Glyma.04G189200, Glyma.04G190100, Glyma.04G190200, Glyma.04G190500, Glyma.04G190900, Glyma.04G191200, Glyma.04G191300, Glyma.04G191500, Glyma.04G191600, Glyma.04G191700, Glyma.04G192200, Glyma.04G192300, Glyma.04G192400, Glyma.04G192500, Glyma.04G192700, Glyma.04G193000, Glyma.04G193500, Glyma.04G193600, Glyma.04G193700, Glyma.04G193800, Glyma.04G194000, Glyma.04G194200, Glyma.04G194300, Glyma.04G195000, Glyma.04G195200,
Glyma.04G196600, Glyma.04G197100, Glyma.04G197300, Glyma.04G197600, Glyma.04G197900, Glyma.04G198200, Glyma.04G198600, Glyma.04G199200, Glyma.04G199300, Glyma.04G199400, Glyma.04G199700, Glyma.04G199800, Glyma.04G199900, Glyma.04G200100, Glyma.04G200500, Glyma.04G201200, Glyma.04G201300, Glyma.04G201400, Glyma.04G201600, Glyma.04G201800, Glyma.04G202700, Glyma.04G203000, Glyma.04G203200, Glyma.04G203300, Glyma.04G203400,
Glyma.04G203800, Glyma.04G204400, Glyma.04G204500, Glyma.04G204700, Glyma.04G205000, Glyma.04G205300, Glyma.04G205800, Glyma.04G206000, Glyma.04G206100, Glyma.04G206400, Glyma.04G206700, Glyma.04G206800, Glyma.04G207600, Glyma.04G208000, Glyma.04G208700, Glyma.04G209100, Glyma.04G209400, Glyma.04G209900, Glyma.04G210100, Glyma.04G210200, Glyma.04G210400, Glyma.04G210600, Glyma.04G211500, Glyma.04G211800, Glyma.04G212000,
Glyma.04G212200, Glyma.04G212300, Glyma.04G213100, Glyma.04G213800, Glyma.04G214400, Glyma.04G214600, Glyma.04G215100, Glyma.04G215400, Glyma.04G215900, Glyma.04G216400, Glyma.04G217200, Glyma.04G217600, Glyma.04G218300, Glyma.04G218700, Glyma.04G219100, Glyma.04G219600, Glyma.04G219700, Glyma.04G220100, Glyma.04G220500, Glyma.04G220700, Glyma.04G221100, Glyma.04G221700, Glyma.04G222200, Glyma.04G222300, Glyma.04G222800,
Glyma.04G223100, Glyma.04G223600, Glyma.04G223700, Glyma.04G224300, Glyma.04G224700, Glyma.04G224800, Glyma.04G225300, Glyma.04G225500, Glyma.04G225700, Glyma.04G226200, Glyma.04G226500, Glyma.04G227000, Glyma.04G227600, Glyma.04G228600, Glyma.04G229000, Glyma.04G229900, Glyma.04G230800, Glyma.04G230900, Glyma.04G231100, Glyma.04G231700, Glyma.04G232100, Glyma.04G232200, Glyma.04G233200, Glyma.04G233900, Glyma.04G234400,
Glyma.04G234600, Glyma.04G235100, Glyma.04G236600, Glyma.04G236900, Glyma.04G237700, Glyma.04G238000, Glyma.04G238100, Glyma.04G238800, Glyma.04G239400, Glyma.04G240700, Glyma.04G240800, Glyma.04G241500, Glyma.04G241800, Glyma.04G242800, Glyma.04G243100, Glyma.04G243500, Glyma.04G244000, Glyma.04G244300, Glyma.04G244400, Glyma.04G244500, Glyma.04G244600, Glyma.04G244700, Glyma.04G245000, Glyma.04G245200, Glyma.04G245400,
Glyma.04G245500, Glyma.04G245600, Glyma.04G246100, Glyma.04G246600, Glyma.04G246900, Glyma.04G247000, Glyma.04G247900, Glyma.04G248700, Glyma.04G248800, Glyma.04G248900, Glyma.04G249000, Glyma.04G249800, Glyma.04G250000, Glyma.04G252100, Glyma.04G253100, Glyma.04G253400, Glyma.04G253600, Glyma.04G254700, Glyma.04G254800, Glyma.04G255000, Glyma.04G255100, Glyma.04G255700, Glyma.04G256100, Glyma.04G256200, Glyma.04G256300,
Glyma.04G256500, Glyma.04G257100, Glyma.05G000300, Glyma.05G000600, Glyma.05G001100, Glyma.05G001200, Glyma.05G001300, Glyma.05G001400, Glyma.05G001700, Glyma.05G001800, Glyma.05G002000, Glyma.05G002100, Glyma.05G002400, Glyma.05G002600, Glyma.05G003400, Glyma.05G003600, Glyma.05G004200, Glyma.05G004800, Glyma.05G005000, Glyma.05G005400, Glyma.05G005600, Glyma.05G005800, Glyma.05G006300, Glyma.05G006400, Glyma.05G006500,
Glyma.05G006800, Glyma.05G007100, Glyma.05G007200, Glyma.05G008300, Glyma.05G008600, Glyma.05G008800, Glyma.05G009400, Glyma.05G009500, Glyma.05G010200, Glyma.05G010600, Glyma.05G010700, Glyma.05G010800, Glyma.05G010900, Glyma.05G011200, Glyma.05G011300, Glyma.05G012300, Glyma.05G012400, Glyma.05G013200, Glyma.05G013700, Glyma.05G013900, Glyma.05G014300, Glyma.05G014400, Glyma.05G015200, Glyma.05G015300, Glyma.05G015900,
Glyma.05G016300, Glyma.05G016400, Glyma.05G016700, Glyma.05G017300, Glyma.05G018400, Glyma.05G018700, Glyma.05G018800, Glyma.05G019400, Glyma.05G019600, Glyma.05G020100, Glyma.05G020600, Glyma.05G020700, Glyma.05G021200, Glyma.05G021500, Glyma.05G022100, Glyma.05G022600, Glyma.05G023100, Glyma.05G025500, Glyma.05G025600, Glyma.05G025900, Glyma.05G026300, Glyma.05G026900, Glyma.05G027700, Glyma.05G027800, Glyma.05G028700,
Glyma.05G028800, Glyma.05G029400, Glyma.05G029500, Glyma.05G029900, Glyma.05G030200, Glyma.05G030400, Glyma.05G030600, Glyma.05G031000, Glyma.05G032000, Glyma.05G032200, Glyma.05G032500, Glyma.05G033300, Glyma.05G033500, Glyma.05G033900, Glyma.05G034300, Glyma.05G034800, Glyma.05G034900, Glyma.05G035100, Glyma.05G035600, Glyma.05G036100, Glyma.05G036400, Glyma.05G036600, Glyma.05G037000, Glyma.05G037100, Glyma.05G037200,
Glyma.05G037300, Glyma.05G037600, Glyma.05G038400, Glyma.05G039000, Glyma.05G040300, Glyma.05G041000, Glyma.05G041300, Glyma.05G041400, Glyma.05G041700, Glyma.05G042200, Glyma.05G042300, Glyma.05G042600, Glyma.05G043000, Glyma.05G043400, Glyma.05G044000, Glyma.05G044100, Glyma.05G044700, Glyma.05G045100, Glyma.05G045300, Glyma.05G045400, Glyma.05G045500, Glyma.05G045600, Glyma.05G045700, Glyma.05G046000, Glyma.05G046900,
Glyma.05G047100, Glyma.05G048700, Glyma.05G048900, Glyma.05G049000, Glyma.05G049100, Glyma.05G049200, Glyma.05G049600, Glyma.05G049700, Glyma.05G050000, Glyma.05G050100, Glyma.05G050400, Glyma.05G050700, Glyma.05G051300, Glyma.05G051800, Glyma.05G052500, Glyma.05G052800, Glyma.05G053200, Glyma.05G053300, Glyma.05G054200, Glyma.05G055100, Glyma.05G055200, Glyma.05G056100, Glyma.05G056600, Glyma.05G056800, Glyma.05G057400,
Glyma.05G058000, Glyma.05G058800, Glyma.05G058900, Glyma.05G059100, Glyma.05G059200, Glyma.05G059400, Glyma.05G059800, Glyma.05G060500, Glyma.05G060900, Glyma.05G061000, Glyma.05G061200, Glyma.05G061500, Glyma.05G062100, Glyma.05G062400, Glyma.05G062500, Glyma.05G062900, Glyma.05G063500, Glyma.05G063600, Glyma.05G063900, Glyma.05G064100, Glyma.05G064200, Glyma.05G064300, Glyma.05G064400, Glyma.05G065000, Glyma.05G065300,
Glyma.05G066700, Glyma.05G066800, Glyma.05G067200, Glyma.05G067500, Glyma.05G067700, Glyma.05G067900, Glyma.05G068200, Glyma.05G068300, Glyma.05G068500, Glyma.05G068900, Glyma.05G070100, Glyma.05G070300, Glyma.05G070800, Glyma.05G071200, Glyma.05G071700, Glyma.05G072500, Glyma.05G072600, Glyma.05G073100, Glyma.05G073200, Glyma.05G074000, Glyma.05G074900, Glyma.05G075300, Glyma.05G075400, Glyma.05G075800, Glyma.05G076500,
Glyma.05G076800, Glyma.05G077000, Glyma.05G077700, Glyma.05G078200, Glyma.05G078300, Glyma.05G079000, Glyma.05G079100, Glyma.05G079700, Glyma.05G079800, Glyma.05G080800, Glyma.05G081700, Glyma.05G081900, Glyma.05G082000, Glyma.05G082100, Glyma.05G082700, Glyma.05G082900, Glyma.05G083000, Glyma.05G083200, Glyma.05G084400, Glyma.05G085100, Glyma.05G085400, Glyma.05G085500, Glyma.05G085600, Glyma.05G085700, Glyma.05G087100,
Glyma.05G087300, Glyma.05G087800, Glyma.05G088300, Glyma.05G088600, Glyma.05G089200, Glyma.05G090000, Glyma.05G090100, Glyma.05G090200, Glyma.05G090600, Glyma.05G091100, Glyma.05G091700, Glyma.05G092600, Glyma.05G093000, Glyma.05G093900, Glyma.05G094200, Glyma.05G094300, Glyma.05G094400, Glyma.05G094500, Glyma.05G094900, Glyma.05G095100, Glyma.05G095600, Glyma.05G095800, Glyma.05G095900, Glyma.05G096400, Glyma.05G096500,
Glyma.05G097200, Glyma.05G097400, Glyma.05G097700, Glyma.05G098200, Glyma.05G098400, Glyma.05G098800, Glyma.05G099200, Glyma.05G099300, Glyma.05G099400, Glyma.05G099800, Glyma.05G100000, Glyma.05G100500, Glyma.05G100900, Glyma.05G101200, Glyma.05G101400, Glyma.05G101600, Glyma.05G101900, Glyma.05G102100, Glyma.05G102500, Glyma.05G103100, Glyma.05G103200, Glyma.05G103700, Glyma.05G104600, Glyma.05G104900, Glyma.05G105000,
Glyma.05G105200, Glyma.05G105500, Glyma.05G105700, Glyma.05G106300, Glyma.05G106400, Glyma.05G107000, Glyma.05G107300, Glyma.05G108200, Glyma.05G108900, Glyma.05G109200, Glyma.05G109500, Glyma.05G110100, Glyma.05G110600, Glyma.05G111200, Glyma.05G111400, Glyma.05G111900, Glyma.05G113100, Glyma.05G113300, Glyma.05G113800, Glyma.05G113900, Glyma.05G114000, Glyma.05G114300, Glyma.05G114400, Glyma.05G114800, Glyma.05G115000,
Glyma.05G115100, Glyma.05G115200, Glyma.05G115700, Glyma.05G116500, Glyma.05G116900, Glyma.05G117100, Glyma.05G117400, Glyma.05G117500, Glyma.05G117600, Glyma.05G118500, Glyma.05G118600, Glyma.05G119100, Glyma.05G119500, Glyma.05G119600, Glyma.05G119900, Glyma.05G120100, Glyma.05G120400, Glyma.05G120800, Glyma.05G121000, Glyma.05G121200, Glyma.05G121700, Glyma.05G122400, Glyma.05G123200, Glyma.05G123400, Glyma.05G123500,
Glyma.05G124200, Glyma.05G124300, Glyma.05G124500, Glyma.05G124800, Glyma.05G125400, Glyma.05G125500, Glyma.05G126600, Glyma.05G127100, Glyma.05G127300, Glyma.05G127700, Glyma.05G128600, Glyma.05G128700, Glyma.05G129200, Glyma.05G129800, Glyma.05G130100, Glyma.05G130400, Glyma.05G130600, Glyma.05G131200, Glyma.05G131300, Glyma.05G132100, Glyma.05G132400, Glyma.05G132600, Glyma.05G132800, Glyma.05G133100, Glyma.05G133800,
Glyma.05G134000, Glyma.05G134200, Glyma.05G134300, Glyma.05G134900, Glyma.05G135000, Glyma.05G135200, Glyma.05G136500, Glyma.05G136700, Glyma.05G136800, Glyma.05G137100, Glyma.05G137400, Glyma.05G137700, Glyma.05G138100, Glyma.05G138400, Glyma.05G139200, Glyma.05G140300, Glyma.05G140500, Glyma.05G140600, Glyma.05G140800, Glyma.05G140900, Glyma.05G141300, Glyma.05G142200, Glyma.05G142300, Glyma.05G142700, Glyma.05G142900,
Glyma.05G143300, Glyma.05G143800, Glyma.05G144100, Glyma.05G144200, Glyma.05G144300, Glyma.05G144500, Glyma.05G144600, Glyma.05G144700, Glyma.05G145400, Glyma.05G145800, Glyma.05G146000, Glyma.05G146200, Glyma.05G146300, Glyma.05G146700, Glyma.05G147100, Glyma.05G147300, Glyma.05G147400, Glyma.05G147600, Glyma.05G148100, Glyma.05G148700, Glyma.05G150100, Glyma.05G150500, Glyma.05G150900, Glyma.05G151000, Glyma.05G151400,
Glyma.05G152000, Glyma.05G152400, Glyma.05G152500, Glyma.05G152600, Glyma.05G152800, Glyma.05G152900, Glyma.05G153200, Glyma.05G153600, Glyma.05G154000, Glyma.05G154300, Glyma.05G155000, Glyma.05G155300, Glyma.05G155800, Glyma.05G156200, Glyma.05G156300, Glyma.05G157200, Glyma.05G157300, Glyma.05G157400, Glyma.05G157500, Glyma.05G157600, Glyma.05G158200, Glyma.05G158400, Glyma.05G158500, Glyma.05G158700, Glyma.05G158800,
Glyma.05G158900, Glyma.05G159200, Glyma.05G159300, Glyma.05G159500, Glyma.05G160000, Glyma.05G160700, Glyma.05G161000, Glyma.05G161200, Glyma.05G161300, Glyma.05G161500, Glyma.05G163300, Glyma.05G163800, Glyma.05G163900, Glyma.05G164000, Glyma.05G164100, Glyma.05G164400, Glyma.05G164600, Glyma.05G165200, Glyma.05G165300, Glyma.05G165500, Glyma.05G166000, Glyma.05G166300, Glyma.05G166500, Glyma.05G166700, Glyma.05G167400,
Glyma.05G167600, Glyma.05G167700, Glyma.05G168800, Glyma.05G168900, Glyma.05G169300, Glyma.05G169500, Glyma.05G169700, Glyma.05G170100, Glyma.05G170400, Glyma.05G170600, Glyma.05G170800, Glyma.05G170900, Glyma.05G171000, Glyma.05G171600, Glyma.05G172300, Glyma.05G172600, Glyma.05G172800, Glyma.05G173100, Glyma.05G173900, Glyma.05G174200, Glyma.05G174600, Glyma.05G175100, Glyma.05G175300, Glyma.05G175400, Glyma.05G175500,
Glyma.05G175900, Glyma.05G177300, Glyma.05G177500, Glyma.05G178000, Glyma.05G178300, Glyma.05G178400, Glyma.05G179800, Glyma.05G180000, Glyma.05G180500, Glyma.05G180600, Glyma.05G180900, Glyma.05G181900, Glyma.05G182000, Glyma.05G182200, Glyma.05G182600, Glyma.05G183400, Glyma.05G183600, Glyma.05G183800, Glyma.05G184000, Glyma.05G184200, Glyma.05G184600, Glyma.05G184700, Glyma.05G185400, Glyma.05G185500, Glyma.05G185700,
Glyma.05G185900, Glyma.05G186000, Glyma.05G187400, Glyma.05G187900, Glyma.05G188600, Glyma.05G189300, Glyma.05G189600, Glyma.05G189700, Glyma.05G190000, Glyma.05G190300, Glyma.05G191000, Glyma.05G191400, Glyma.05G191600, Glyma.05G191700, Glyma.05G191900, Glyma.05G192100, Glyma.05G192400, Glyma.05G192500, Glyma.05G193000, Glyma.05G193100, Glyma.05G193800, Glyma.05G193900, Glyma.05G194000, Glyma.05G194100, Glyma.05G194500,
Glyma.05G194900, Glyma.05G195000, Glyma.05G195600, Glyma.05G195700, Glyma.05G196200, Glyma.05G196800, Glyma.05G197000, Glyma.05G197900, Glyma.05G198000, Glyma.05G198700, Glyma.05G199600, Glyma.05G199800, Glyma.05G200200, Glyma.05G200300, Glyma.05G200700, Glyma.05G200800, Glyma.05G201100, Glyma.05G201400, Glyma.05G201800, Glyma.05G201900, Glyma.05G202100, Glyma.05G202500, Glyma.05G202900, Glyma.05G204100, Glyma.05G204300,
Glyma.05G204800, Glyma.05G204900, Glyma.05G205000, Glyma.05G205100, Glyma.05G206000, Glyma.05G206300, Glyma.05G206700, Glyma.05G207200, Glyma.05G207400, Glyma.05G207700, Glyma.05G208800, Glyma.05G209000, Glyma.05G209100, Glyma.05G209300, Glyma.05G209400, Glyma.05G210000, Glyma.05G210100, Glyma.05G210600, Glyma.05G211200, Glyma.05G211400, Glyma.05G211600, Glyma.05G212100, Glyma.05G212500, Glyma.05G212600, Glyma.05G212900,
Glyma.05G214300, Glyma.05G214600, Glyma.05G214900, Glyma.05G215200, Glyma.05G215300, Glyma.05G215500, Glyma.05G215900, Glyma.05G216000, Glyma.05G216300, Glyma.05G216600, Glyma.05G216900, Glyma.05G217100, Glyma.05G217500, Glyma.05G217600, Glyma.05G217900, Glyma.05G218200, Glyma.05G218300, Glyma.05G218700, Glyma.05G219200, Glyma.05G219600, Glyma.05G219700, Glyma.05G220000, Glyma.05G220100, Glyma.05G220200, Glyma.05G220300,
Glyma.05G220800, Glyma.05G221100, Glyma.05G222300, Glyma.05G222800, Glyma.05G223500, Glyma.05G223800, Glyma.05G224300, Glyma.05G224500, Glyma.05G224700, Glyma.05G224800, Glyma.05G225700, Glyma.05G226000, Glyma.05G226300, Glyma.05G226600, Glyma.05G226900, Glyma.05G227100, Glyma.05G227500, Glyma.05G227700, Glyma.05G228100, Glyma.05G228200, Glyma.05G229200, Glyma.05G229500, Glyma.05G229700, Glyma.05G229800, Glyma.05G229900,
Glyma.05G230400, Glyma.05G230600, Glyma.05G230800, Glyma.05G230900, Glyma.05G231200, Glyma.05G231300, Glyma.05G231700, Glyma.05G231800, Glyma.05G232400, Glyma.05G232800, Glyma.05G232900, Glyma.05G233300, Glyma.05G234000, Glyma.05G234900, Glyma.05G235200, Glyma.05G235700, Glyma.05G235900, Glyma.05G236100, Glyma.05G236500, Glyma.05G236600, Glyma.05G237100, Glyma.05G237200, Glyma.05G237500, Glyma.05G238200, Glyma.05G238400,
Glyma.05G238900, Glyma.05G239600, Glyma.05G239900, Glyma.05G241600, Glyma.05G242400, Glyma.05G242600, Glyma.05G242700, Glyma.05G243600, Glyma.05G243900, Glyma.05G244000, Glyma.05G244100, Glyma.05G244200, Glyma.05G244700, Glyma.05G245200, Glyma.05G245400, Glyma.05G245700, Glyma.05G246200, Glyma.05G246300, Glyma.05G246900, Glyma.05G247600, Glyma.05G247900, Glyma.05G248000, Glyma.05G248200, Glyma.05G248500, Glyma.05G248700,
Glyma.06G000200, Glyma.06G000700, Glyma.06G000800, Glyma.06G000900, Glyma.06G001000, Glyma.06G001500, Glyma.06G001900, Glyma.06G002200, Glyma.06G002400, Glyma.06G002500, Glyma.06G002700, Glyma.06G002800, Glyma.06G002900, Glyma.06G003000, Glyma.06G003200, Glyma.06G003400, Glyma.06G003500, Glyma.06G003700, Glyma.06G004600, Glyma.06G005100, Glyma.06G005500, Glyma.06G006900, Glyma.06G007000, Glyma.06G007300, Glyma.06G007500,
Glyma.06G007600, Glyma.06G008200, Glyma.06G008800, Glyma.06G009100, Glyma.06G009300, Glyma.06G009900, Glyma.06G010300, Glyma.06G010500, Glyma.06G010600, Glyma.06G010700, Glyma.06G010900, Glyma.06G011000, Glyma.06G011300, Glyma.06G011900, Glyma.06G012700, Glyma.06G013200, Glyma.06G013400, Glyma.06G013700, Glyma.06G014300, Glyma.06G014500, Glyma.06G014700, Glyma.06G015200, Glyma.06G015300, Glyma.06G015900, Glyma.06G016400,
Glyma.06G017400, Glyma.06G017500, Glyma.06G017800, Glyma.06G017900, Glyma.06G018100, Glyma.06G018200, Glyma.06G018700, Glyma.06G019000, Glyma.06G019200, Glyma.06G019500, Glyma.06G019700, Glyma.06G019800, Glyma.06G020100, Glyma.06G020900, Glyma.06G021000, Glyma.06G021400, Glyma.06G021700, Glyma.06G022100, Glyma.06G022600, Glyma.06G022800, Glyma.06G023000, Glyma.06G023100, Glyma.06G023200, Glyma.06G023300, Glyma.06G024600,
Glyma.06G025200, Glyma.06G025300, Glyma.06G025500, Glyma.06G025600, Glyma.06G027100, Glyma.06G027200, Glyma.06G027600, Glyma.06G027700, Glyma.06G027800, Glyma.06G027900, Glyma.06G028000, Glyma.06G028100, Glyma.06G028700, Glyma.06G029600, Glyma.06G029700, Glyma.06G029900, Glyma.06G030600, Glyma.06G030800, Glyma.06G031200, Glyma.06G031800, Glyma.06G032200, Glyma.06G032900, Glyma.06G033900, Glyma.06G034300, Glyma.06G034400,
Glyma.06G034700, Glyma.06G035000, Glyma.06G035700, Glyma.06G036100, Glyma.06G036300, Glyma.06G036500, Glyma.06G036800, Glyma.06G037400, Glyma.06G037600, Glyma.06G038000, Glyma.06G039000, Glyma.06G039300, Glyma.06G039800, Glyma.06G040100, Glyma.06G040300, Glyma.06G040500, Glyma.06G041000, Glyma.06G041400, Glyma.06G041500, Glyma.06G042000, Glyma.06G042300, Glyma.06G042900, Glyma.06G043200, Glyma.06G044600, Glyma.06G045100,
Glyma.06G045600, Glyma.06G046000, Glyma.06G046700, Glyma.06G046800, Glyma.06G047200, Glyma.06G047300, Glyma.06G047600, Glyma.06G049000, Glyma.06G049100, Glyma.06G049300, Glyma.06G049500, Glyma.06G049700, Glyma.06G050000, Glyma.06G050500, Glyma.06G050600, Glyma.06G050700, Glyma.06G051300, Glyma.06G051400, Glyma.06G051600, Glyma.06G051700, Glyma.06G051800, Glyma.06G052000, Glyma.06G052500, Glyma.06G052600, Glyma.06G052700,
Glyma.06G052900, Glyma.06G053200, Glyma.06G053300, Glyma.06G054000, Glyma.06G054200, Glyma.06G054400, Glyma.06G054800, Glyma.06G055100, Glyma.06G056000, Glyma.06G056400, Glyma.06G056900, Glyma.06G057400, Glyma.06G057600, Glyma.06G057700, Glyma.06G058000, Glyma.06G058500, Glyma.06G058800, Glyma.06G059000, Glyma.06G059100, Glyma.06G059300, Glyma.06G060200, Glyma.06G060300, Glyma.06G060400, Glyma.06G060600, Glyma.06G060900
